Pathway: Prion disease - Alexandromys fortis (reed vole)
KEGG pathway mfot05020
Organism: Alexandromys fortis (reed vole) (Eukaryotes > Animals > Mammals > Rodents)
Derived from the reference map by orthology, which does not show that the pathway is active here.
Class: Human Diseases > Neurodegenerative disease

## Interactions and regulation (reference wiring, genes placed by orthology)
Prnp changes state to Prnp.
Prnp binds Ncam1/Ncam2 and Lamc1.
Prnp activates Fyn.
Prnp indirectly activates Sod1.
Prnp indirectly inhibits Bax.
3',5'-Cyclic AMP activates Prkaca/Prkacb/126512697 [PKA].
Prnp binds Hspa5.
Calcium cation activates Ppp3ca group (Ppp3ca, Ppp3cb, Ppp3r1, Ppp3r2).
Ppp3ca group activates Bad by dephosphorylation.
Prnp inhibits Hspa5.
Prnp indirectly activates Ryr1/Ryr2/Ryr3 and Itpr1/Itpr2/Itpr3.
Hspa5 inhibits Eif2ak3.
Eif2ak3 activates Eif2s1.
Eif2s1 activates Atf4.
Atf4 induces expression of Ddit3.
Prnp inhibits Cacna1b group (Cacna1b, Cacna1c, Cacna1d, Cacna1f, Cacna1s).
Prnp inhibits the complex of Psma6 group (Psma6, Psma2, Psma4, Psma7, Psma8, Psma5, Psma1, Psma3, Psmb6, Psmb7, Psmb3, Psmb2, Psmb5, Psmb1, Psmb4, 126507299 [PSMA6], 126515285 [PSMA4], 126515365 [PSMA1], 126491463 [PSMA3], 126501297 [PSMB6], 126493030 [PSMB3], 126504650 [PSMB3], 126506421 [PSMB3], 126503124 [PSMB1]) + Psmc2 group (Psmc2, Psmc1, Psmc4, Psmc6, Psmc3, Psmd2, Psmd1, Psmd3, Psmd9, Psmd12, Psmd11, Psmd6, Psmd7, Psmd13, Psmd4, Psmd14, Psmd8, 126505203 [RPN13]).
Apaf1 activates Casp9.
Casp9 activates Casp3/126495899 [CASP3].
Cycs group (Cycs, 126487150 [CYC], 126493669 [CYC], 126497931 [CYC], 126498317 [CYC], 126498847 [CYC], 126513229 [CYC]) activates Casp9.
Prnp changes state to Prnp.
Prnp changes state to Prnp.
Prnp indirectly activates Notch1.
Prnp activates Cav1/Cav2/Cav3.
Cav1/Cav2/Cav3 activates Fyn.
Fyn activates Pik3ca group (Pik3ca, Pik3cb, Pik3cd, Pik3r2, Pik3r3, Pik3r1).
Pik3ca group activates Prkcd.
Prkcd activates the complex of 126496058 [CYBB] + Cyba + Ncf1 + Ncf2 + Rac1/Rac2 + Ncf4.
The complex of 126496058 [CYBB] + Cyba + Ncf1 + Ncf2 + Rac1/Rac2 + Ncf4 activates Mapk1/Mapk3.
The complex of 126496058 [CYBB] + Cyba + Ncf1 + Ncf2 + Rac1/Rac2 + Ncf4 activates Hydrogen peroxide/Superoxide.
Mapk1/Mapk3 activates Creb1 group (Creb1, Atf2, Atf4, Creb3l4, Creb3l3, Creb3l1, Creb3l2, Creb3, Creb5, Atf6b).
Creb1 group induces expression of Egr1.
Egr1 induces expression of Ccl5.
Prnp activates Gsk3b and Csnk2a2 group (Csnk2a2, Csnk2a1, Csnk2b, 126493972 [CSNK2A], 126502100 [CSNK2A]).
Csnk2a2 group inhibits Kif5c group (Kif5c, Kif5b, Kif5a, Klc4, Klc3, Klc2, Klc1) by phosphorylation.
Gsk3b inhibits Kif5c group by phosphorylation.

## Genes
Sdha (126503725): succinate dehydrogenase [ubiquinone] flavoprotein subunit, mitochondrial [K00234; EC 1.3.5.1]
126502707: succinate dehydrogenase [ubiquinone] iron-sulfur subunit, mitochondrial-like [K00235; EC 1.3.5.1]
Sdhb (126508843): succinate dehydrogenase [ubiquinone] iron-sulfur subunit, mitochondrial [K00235; EC 1.3.5.1]
Sdhc (126502136): succinate dehydrogenase cytochrome b560 subunit, mitochondrial isoform X1 [K00236]
Sdhd (126509992): succinate dehydrogenase [ubiquinone] cytochrome b small subunit, mitochondrial isoform X1 [K00237]
Uqcrfs1 (126501702): cytochrome b-c1 complex subunit Rieske, mitochondrial [K00411; EC 7.1.1.8]
Cyc1 (126503410): cytochrome c1, heme protein, mitochondrial [K00413]
Uqcrc1 (126499948): cytochrome b-c1 complex subunit 1, mitochondrial [K00414]
Uqcrc2 (126502311): cytochrome b-c1 complex subunit 2, mitochondrial [K00415]
Uqcrh (126494154): cytochrome b-c1 complex subunit 6, mitochondrial [K00416]
126492264: cytochrome b-c1 complex subunit 7-like [K00417]
126511799: cytochrome b-c1 complex subunit 7-like [K00417]
Uqcrb (126513918): cytochrome b-c1 complex subunit 7 [K00417]
Uqcrq (126510968): cytochrome b-c1 complex subunit 8 [K00418]
Uqcr10 (126501003): cytochrome b-c1 complex subunit 9 [K00419]
Uqcr11 (126489287): cytochrome b-c1 complex subunit 10 [K00420]
126491355: cytochrome b-c1 complex subunit 10-like [K00420]
Pik3ca (126499173): phosphatidylinositol 4,5-bisphosphate 3-kinase catalytic subunit alpha isoform [K00922; EC 2.7.1.153]
Pik3cb (126499912): phosphatidylinositol 4,5-bisphosphate 3-kinase catalytic subunit beta isoform isoform X1 [K00922; EC 2.7.1.153]
Pik3cd (126508229): phosphatidylinositol 4,5-bisphosphate 3-kinase catalytic subunit delta isoform isoform X1 [K00922; EC 2.7.1.153]
Apaf1 (126503758): apoptotic protease-activating factor [K02084]
Atp5pb (126493838): ATP synthase F(0) complex subunit B1, mitochondrial [K02127]
Atp5mc3 (126487955): ATP synthase F(0) complex subunit C3, mitochondrial [K02128]
126489147: ATP synthase F(0) complex subunit C1, mitochondrial-like [K02128]
126489195: ATP synthase F(0) complex subunit C1, mitochondrial-like [K02128]
Atp5mc2 (126491213): ATP synthase F(0) complex subunit C2, mitochondrial isoform X1 [K02128]
126491305: ATP synthase F(0) complex subunit C2, mitochondrial-like [K02128]
126497246: ATP synthase F(0) complex subunit C1, mitochondrial-like [K02128]
126501626: ATP synthase F(0) complex subunit C1, mitochondrial-like [K02128]
126503436: ATP synthase F(0) complex subunit C2, mitochondrial [K02128]
126506839: ATP synthase F(0) complex subunit C2, mitochondrial-like [K02128]
Atp5mc1 (126510508): ATP synthase F(0) complex subunit C1, mitochondrial [K02128]
126513175: ATP synthase F(0) complex subunit C2, mitochondrial-like [K02128]
Atp5pf (126499379): ATP synthase-coupling factor 6, mitochondrial [K02131]
Atp5f1a (126507340): ATP synthase subunit alpha, mitochondrial [K02132]
Atp5f1b (126492030): ATP synthase subunit beta, mitochondrial [K02133; EC 7.1.2.2]
Atp5f1d (126489362): ATP synthase subunit delta, mitochondrial [K02134]
126499919: ATP synthase subunit epsilon, mitochondrial-like [K02135]
Atp5f1e (126508081): ATP synthase subunit epsilon, mitochondrial [K02135]
126506708: ATP synthase subunit gamma, mitochondrial isoform X1 [K02136]
Atp5po (126515273): ATP synthase subunit O, mitochondrial [K02137]
Atp5pd (126500429): ATP synthase subunit d, mitochondrial [K02138]
Bad (126498361): Bcl-2-antagonist of cell death [K02158]
Bax (126488161): apoptosis regulator BAX [K02159]
126495899: caspase-3-like isoform X1 [K02187; EC 3.4.22.56]
Casp3 (126504830): caspase-3 isoform X1 [K02187; EC 3.4.22.56]
Cox4i2 (126507121): cytochrome c oxidase subunit 4 isoform 2, mitochondrial [K02263]
Cox4i1 (126515512): cytochrome c oxidase subunit 4 isoform 1, mitochondrial [K02263]
Cox5a (126507546): cytochrome c oxidase subunit 5A, mitochondrial [K02264]
126486612: cytochrome c oxidase subunit 5B, mitochondrial-like [K02265]
126491352: cytochrome c oxidase subunit 5B, mitochondrial-like [K02265]
126496236: cytochrome c oxidase subunit 5B, mitochondrial-like [K02265]
Cox5b (126496955): cytochrome c oxidase subunit 5B, mitochondrial isoform X1 [K02265]
Cox6a1 (126494303): cytochrome c oxidase subunit 6A1, mitochondrial [K02266]
126496085: cytochrome c oxidase subunit 6A1, mitochondrial [K02266]
Cox6a2 (126515979): cytochrome c oxidase subunit 6A2, mitochondrial [K02266]
Cox6b1 (126486677): cytochrome c oxidase subunit 6B1 [K02267]
126487443: cytochrome c oxidase subunit 6B1-like [K02267]
Cox6b2 (126493644): cytochrome c oxidase subunit 6B2 [K02267]
126496305: cytochrome c oxidase subunit 6B1 [K02267]
126505161: cytochrome c oxidase subunit 6B1-like [K02267]
Cox6c (126514379): cytochrome c oxidase subunit 6C-2 [K02268]
Cox7a1 (126486765): cytochrome c oxidase subunit 7A1, mitochondrial [K02270]
Cox7a2 (126491240): cytochrome c oxidase subunit 7A2, mitochondrial [K02270]
Cox7a2l (126504082): cytochrome c oxidase subunit 7A-related protein, mitochondrial isoform X1 [K02270]
Cox7b (126493461): cytochrome c oxidase subunit 7B, mitochondrial [K02271]
Cox7b2 (126506197): cytochrome c oxidase subunit 7B2, mitochondrial [K02271]
Cox7c (126487178): cytochrome c oxidase subunit 7C, mitochondrial [K02272]
126491142: cytochrome c oxidase subunit 7C, mitochondrial-like [K02272]
126504594: cytochrome c oxidase subunit 7C, mitochondrial [K02272]
Cox8a (126498347): cytochrome c oxidase subunit 8A, mitochondrial [K02273]
126498551: cytochrome c oxidase subunit 8B, mitochondrial-like [K02273]
Cox8c (126507173): cytochrome c oxidase subunit 8C, mitochondrial [K02273]
126514755: cytochrome c oxidase subunit 8A, mitochondrial [K02273]
Notch1 (126509274): Notch 1 [K02599]
Pik3r2 (126491758): phosphatidylinositol 3-kinase regulatory subunit beta [K02649]
Pik3r3 (126494148): phosphatidylinositol 3-kinase regulatory subunit gamma [K02649]
Pik3r1 (126512534): phosphatidylinositol 3-kinase regulatory subunit alpha isoform X1 [K02649]
Psma1 (126502293): proteasome subunit alpha type-1 [K02725; EC 3.4.25.1]
126515365: proteasome subunit alpha type-1-like [K02725; EC 3.4.25.1]
Psma2 (126501870): proteasome subunit alpha type-2 [K02726; EC 3.4.25.1]
126491463: proteasome subunit alpha type-3-like [K02727; EC 3.4.25.1]
Psma3 (126508437): proteasome subunit alpha type-3 [K02727; EC 3.4.25.1]
Psma4 (126486908): proteasome subunit alpha type-4 [K02728; EC 3.4.25.1]
126515285: proteasome subunit alpha type-4-like [K02728; EC 3.4.25.1]
Psma5 (126487894): proteasome subunit alpha type-5 isoform X1 [K02729; EC 3.4.25.1]
Psma6 (126499568): proteasome subunit alpha type-6 [K02730; EC 3.4.25.1]
126507299: LOW QUALITY PROTEIN: proteasome subunit alpha type-6-like [K02730; EC 3.4.25.1]
Psma7 (126508112): proteasome subunit alpha type-7 [K02731; EC 3.4.25.1]
Psma8 (126512758): proteasome subunit alpha-type 8 isoform X1 [K02731; EC 3.4.25.1]
Psmb1 (126497563): proteasome subunit beta type-1 [K02732; EC 3.4.25.1]
126503124: LOW QUALITY PROTEIN: proteasome subunit beta type-1-like [K02732; EC 3.4.25.1]
Psmb2 (126508515): proteasome subunit beta type-2 [K02734; EC 3.4.25.1]
126493030: proteasome subunit beta type-3-like [K02735; EC 3.4.25.1]
126504650: proteasome subunit beta type-3-like [K02735; EC 3.4.25.1]
126506421: proteasome subunit beta type-3-like [K02735; EC 3.4.25.1]
Psmb3 (126510479): proteasome subunit beta type-3 [K02735; EC 3.4.25.1]
Psmb4 (126490041): proteasome subunit beta type-4 [K02736; EC 3.4.25.1]
Psmb5 (126490932): proteasome subunit beta type-5 [K02737; EC 3.4.25.1]
126501297: proteasome subunit beta type-6-like [K02738; EC 3.4.25.1]
Psmb6 (126514059): proteasome subunit beta type-6 [K02738; EC 3.4.25.1]
Psmb7 (126490147): proteasome subunit beta type-7 [K02739; EC 3.4.25.1]
Psmd2 (126504191): 26S proteasome regulatory subunit N1 [K03028]
Psmd4 (126489993): 26S proteasome regulatory subunit N10 [K03029]
Psmd14 (126488318): 26S proteasome regulatory subunit N11 [K03030]
Psmd8 (126486788): 26S proteasome regulatory subunit N12 [K03031]
Psmd1 (126489074): 26S proteasome regulatory subunit N2 [K03032]
Psmd3 (126510380): 26S proteasome regulatory subunit N3 [K03033]
Psmd12 (126514949): 26S proteasome regulatory subunit N5 [K03035]
Psmd11 (126492344): 26S proteasome regulatory subunit N6 [K03036]
Psmd6 (126512646): 26S proteasome regulatory subunit N7 [K03037]
Psmd7 (126502933): 26S proteasome regulatory subunit N8 [K03038]
Psmd13 (126498652): 26S proteasome regulatory subunit N9 [K03039]
Psmc2 (126500090): 26S proteasome regulatory subunit T1 [K03061]
Psmc1 (126507236): 26S proteasome regulatory subunit T2 [K03062]
Psmc4 (126492546): 26S proteasome regulatory subunit T3 [K03063]
Psmc6 (126513844): 26S proteasome regulatory subunit T4 [K03064]
Psmc3 (126489770): 26S proteasome regulatory subunit T5 [K03065]
Gsk3b (126505874): glycogen synthase kinase-3 beta [K03083; EC 2.7.11.26]
126493972: casein kinase II subunit alpha'-like [K03097; EC 2.7.11.1]
126502100: LOW QUALITY PROTEIN: casein kinase II subunit alpha-like [K03097; EC 2.7.11.1]
Csnk2a2 (126502763): casein kinase II subunit alpha' isoform X1 [K03097; EC 2.7.11.1]
Csnk2a1 (126506909): LOW QUALITY PROTEIN: casein kinase II subunit alpha [K03097; EC 2.7.11.1]
Csnk2b (126494870): casein kinase II subunit beta [K03115]
Tnf (126494877): tumor necrosis factor [K03156]
Eif2s1 (126511365): eukaryotic translation initiation factor 2 subunit 1 [K03237]
126494897: heat shock 70 kDa protein 1A [K03283]
Hspa1l (126494898): heat shock 70 kDa protein 1-like [K03283]
126495372: heat shock 70 kDa protein 1A [K03283]
126495373: heat shock 70 kDa protein 1A [K03283]
Hspa8 (126495911): heat shock cognate 71 kDa protein [K03283]
126502327: heat shock cognate 71 kDa protein-like [K03283]
Hspa6 (126511180): LOW QUALITY PROTEIN: heat shock 70 kDa protein 6 [K03283]
Ndufs1 (126508872): NADH-ubiquinone oxidoreductase 75 kDa subunit, mitochondrial [K03934; EC 7.1.1.2]
Ndufs2 (126502202): NADH dehydrogenase [ubiquinone] iron-sulfur protein 2, mitochondrial [K03935; EC 7.1.1.2]
Ndufs3 (126489754): NADH dehydrogenase [ubiquinone] iron-sulfur protein 3, mitochondrial [K03936; EC 7.1.1.2]
Ndufs4 (126507973): NADH dehydrogenase [ubiquinone] iron-sulfur protein 4, mitochondrial [K03937]
126501147: LOW QUALITY PROTEIN: NADH dehydrogenase [ubiquinone] iron-sulfur protein 5-like [K03938]
Ndufs5 (126513137): NADH dehydrogenase [ubiquinone] iron-sulfur protein 5 [K03938]
Ndufs6 (126503799): NADH dehydrogenase [ubiquinone] iron-sulfur protein 6, mitochondrial [K03939]
Ndufs7 (126489275): NADH dehydrogenase [ubiquinone] iron-sulfur protein 7, mitochondrial [K03940; EC 7.1.1.2]
Ndufs8 (126498626): NADH dehydrogenase [ubiquinone] iron-sulfur protein 8, mitochondrial [K03941; EC 7.1.1.2]
126513396: NADH dehydrogenase [ubiquinone] iron-sulfur protein 8, mitochondrial-like [K03941; EC 7.1.1.2]
Ndufv1 (126498279): NADH dehydrogenase [ubiquinone] flavoprotein 1, mitochondrial isoform X1 [K03942; EC 7.1.1.2]
126507262: LOW QUALITY PROTEIN: NADH dehydrogenase [ubiquinone] flavoprotein 2, mitochondrial-like [K03943; EC 7.1.1.2]
Ndufv2 (126508279): NADH dehydrogenase [ubiquinone] flavoprotein 2, mitochondrial [K03943; EC 7.1.1.2]
Ndufv3 (126499007): NADH dehydrogenase [ubiquinone] flavoprotein 3, mitochondrial isoform X1 [K03944]
Ndufa1 (126488457): NADH dehydrogenase [ubiquinone] 1 alpha subcomplex subunit 1 [K03945]
Ndufa2 (126493381): NADH dehydrogenase [ubiquinone] 1 alpha subcomplex subunit 2 [K03946]
126489705: NADH dehydrogenase [ubiquinone] 1 alpha subcomplex subunit 3-like [K03947]
Ndufa3 (126493070): NADH dehydrogenase [ubiquinone] 1 alpha subcomplex subunit 3 [K03947]
126493187: NADH dehydrogenase [ubiquinone] 1 alpha subcomplex subunit 3-like [K03947]
126510209: NADH dehydrogenase [ubiquinone] 1 alpha subcomplex subunit 3-like [K03947]
126516031: NADH dehydrogenase [ubiquinone] 1 alpha subcomplex subunit 3-like [K03947]
126490692: cytochrome c oxidase subunit NDUFA4-like [K03948]
126491846: cytochrome c oxidase subunit NDUFA4-like [K03948]
126496415: cytochrome c oxidase subunit NDUFA4-like [K03948]
126497317: cytochrome c oxidase subunit NDUFA4-like [K03948]
Coxfa4 (126503900): cytochrome c oxidase subunit NDUFA4 [K03948]
126504632: NADH dehydrogenase [ubiquinone] 1 alpha subcomplex subunit 4-like 2 [K03948]
Coxfa4l2 (126514784): NADH dehydrogenase [ubiquinone] 1 alpha subcomplex subunit 4-like 2 [K03948]
126490155: LOW QUALITY PROTEIN: NADH dehydrogenase [ubiquinone] 1 alpha subcomplex subunit 5-like [K03949]
126501288: NADH dehydrogenase [ubiquinone] 1 alpha subcomplex subunit 5-like [K03949]
Ndufa5 (126503936): NADH dehydrogenase [ubiquinone] 1 alpha subcomplex subunit 5 [K03949]
Ndufa6 (126515720): NADH dehydrogenase [ubiquinone] 1 alpha subcomplex subunit 6 [K03950]
Ndufa7 (126494056): NADH dehydrogenase [ubiquinone] 1 alpha subcomplex subunit 7 [K03951]
Ndufa8 (126491254): NADH dehydrogenase [ubiquinone] 1 alpha subcomplex subunit 8 [K03952]
Ndufa9 (126488476): NADH dehydrogenase [ubiquinone] 1 alpha subcomplex subunit 9, mitochondrial [K03953]
Ndufa10 (126514264): NADH dehydrogenase [ubiquinone] 1 alpha subcomplex subunit 10, mitochondrial isoform X1 [K03954]
126498075: acyl carrier protein, mitochondrial-like [K03955]
Ndufab1 (126502390): acyl carrier protein, mitochondrial [K03955]
Ndufa11 (126490343): NADH dehydrogenase [ubiquinone] 1 alpha subcomplex subunit 11 [K03956]
Ndufb1 (126507225): NADH dehydrogenase [ubiquinone] 1 beta subcomplex subunit 1 [K03957]
126487768: NADH dehydrogenase [ubiquinone] 1 beta subcomplex subunit 2, mitochondrial-like [K03958]
Ndufb2 (126505152): NADH dehydrogenase [ubiquinone] 1 beta subcomplex subunit 2, mitochondrial [K03958]
Ndufb3 (126511864): NADH dehydrogenase [ubiquinone] 1 beta subcomplex subunit 3 [K03959]
126492690: NADH dehydrogenase [ubiquinone] 1 beta subcomplex subunit 4-like [K03960]
126494085: NADH dehydrogenase [ubiquinone] 1 beta subcomplex subunit 4-like [K03960]
Ndufb4 (126505812): NADH dehydrogenase [ubiquinone] 1 beta subcomplex subunit 4 [K03960]
Ndufb5 (126499252): NADH dehydrogenase [ubiquinone] 1 beta subcomplex subunit 5, mitochondrial [K03961]
Ndufb6 (126503634): NADH dehydrogenase [ubiquinone] 1 beta subcomplex subunit 6 isoform X1 [K03962]
Ndufb7 (126487757): NADH dehydrogenase [ubiquinone] 1 beta subcomplex subunit 7 [K03963]
Ndufb8 (126503834): NADH dehydrogenase [ubiquinone] 1 beta subcomplex subunit 8, mitochondrial [K03964]
Ndufb9 (126503423): NADH dehydrogenase [ubiquinone] 1 beta subcomplex subunit 9 [K03965]
Ndufb10 (126497451): NADH dehydrogenase [ubiquinone] 1 beta subcomplex subunit 10 [K03966]
Ndufc1 (126499235): NADH dehydrogenase [ubiquinone] 1 subunit C1, mitochondrial [K03967]
Ndufc2 (126508996): NADH dehydrogenase [ubiquinone] 1 subunit C2 [K03968]
C1qa (126509825): complement C1q subcomponent subunit A [K03986]
C1qb (126509872): complement C1q subcomponent subunit B [K03987]
C1qc (126509794): complement C1q subcomponent subunit C [K03988]
126513419: complement C5 [K03994]
C6 (126499661): complement component C6 [K03995]
C7 (126499662): complement component C7 [K03996]
C8a (126497906): complement component C8 alpha chain [K03997]
C8b (126497932): complement component C8 beta chain isoform X1 [K03998]
C8g (126509301): complement component C8 gamma chain [K03999]
C9 (126499665): complement component C9 [K04000]
Prkaca (126487741): cAMP-dependent protein kinase catalytic subunit alpha [K04345; EC 2.7.11.11]
Prkacb (126512376): cAMP-dependent protein kinase catalytic subunit beta isoform X1 [K04345; EC 2.7.11.11]
126512697: cAMP-dependent protein kinase catalytic subunit alpha-like [K04345; EC 2.7.11.11]
Ppp3ca (126491266): protein phosphatase 3 catalytic subunit alpha [K04348; EC 3.1.3.16]
Ppp3cb (126491367): serine/threonine-protein phosphatase 2B catalytic subunit beta isoform isoform X1 [K04348; EC 3.1.3.16]
Mapk1 (126489023): mitogen-activated protein kinase 1 [K04371; EC 2.7.11.24]
Mapk3 (126515955): mitogen-activated protein kinase 3 [K04371; EC 2.7.11.24]
Atf4 (126515727): cyclic AMP-dependent transcription factor ATF-4 [K04374]
Il1a (126496717): interleukin-1 alpha isoform X1 [K04383]
Rac1 (126489822): ras-related C3 botulinum toxin substrate 1 isoform X1 [K04392]
Casp9 (126509557): caspase-9 [K04399; EC 3.4.22.62]
Mapk8 (126500615): mitogen-activated protein kinase 8 isoform X1 [K04440; EC 2.7.11.24]
Mapk10 (126509741): mitogen-activated protein kinase 10 isoform X1 [K04440; EC 2.7.11.24]
Mapk9 (126511413): mitogen-activated protein kinase 9 isoform X1 [K04440; EC 2.7.11.24]
Mapk12 (126492719): mitogen-activated protein kinase 12 isoform X1 [K04441; EC 2.7.11.24]
Mapk11 (126492755): mitogen-activated protein kinase 11 isoform X1 [K04441; EC 2.7.11.24]
Mapk13 (126501977): mitogen-activated protein kinase 13 isoform X1 [K04441; EC 2.7.11.24]
Mapk14 (126502008): mitogen-activated protein kinase 14 isoform X1 [K04441; EC 2.7.11.24]
Atf2 (126487367): cyclic AMP-dependent transcription factor ATF-2 isoform X1 [K04450]
Ddit3 (126514795): DNA damage-inducible transcript 3 protein [K04452]
Il1b (126496850): interleukin-1 beta [K04519]
Sod1 (126515286): superoxide dismutase [Cu-Zn] [K04565; EC 1.15.1.1]
Cacna1b (126500249): voltage-dependent calcium channel N type alpha-1B [K04849]
Cacna1c (126505446): voltage-dependent calcium channel L type alpha-1C [K04850]
Cacna1d (126511130): voltage-dependent calcium channel L type alpha-1D [K04851]
Cacna1f (126512843): voltage-dependent calcium channel L type alpha-1F [K04853]
Cacna1s (126505025): voltage-dependent calcium channel L type alpha-1S [K04857]
Itpr1 (126490074): inositol 1,4,5-triphosphate receptor type 1 [K04958]
Itpr2 (126515231): inositol 1,4,5-triphosphate receptor type 2 [K04959]
Itpr3 (126499493): inositol 1,4,5-triphosphate receptor type 3 [K04960]
Ryr1 (126486804): ryanodine receptor 1 [K04961]
Ryr2 (126501578): ryanodine receptor 2 [K04962]
Ryr3 (126496804): ryanodine receptor 3 [K04963]
Grin1 (126509261): glutamate receptor ionotropic, NMDA 1 [K05208]
Grin2a (126498437): glutamate receptor ionotropic, NMDA 2A [K05209]
Grin2b (126489172): glutamate receptor ionotropic, NMDA 2B [K05210]
Grin2c (126500346): glutamate receptor ionotropic, NMDA 2C [K05211]
Grin2d (126488040): glutamate receptor ionotropic, NMDA 2D [K05212]
Grin3a (126509906): glutamate receptor ionotropic, NMDA 3A [K05213]
Grin3b (126489344): glutamate receptor ionotropic, NMDA 3B [K05214]
Il6 (126491159): interleukin-6 [K05405]
Prnp (126496632): prion protein [K05634]
Lamc1 (126497358): laminin, gamma 1 [K05635]
Fyn (126499043): tyrosine-protein kinase Fyn isoform X1 [K05703; EC 2.7.10.2]
Vdac1 (126510981): voltage-dependent anion channel protein 1 [K05862]
Slc25a5 (126488451): solute carrier family 25 (mitochondrial adenine nucleotide translocator), member 4/5/6/31 [K05863]
126498665: solute carrier family 25 (mitochondrial adenine nucleotide translocator), member 4/5/6/31 [K05863]
Slc25a31 (126499302): solute carrier family 25 (mitochondrial adenine nucleotide translocator), member 4/5/6/31 [K05863]
Slc25a4 (126504837): solute carrier family 25 (mitochondrial adenine nucleotide translocator), member 4/5/6/31 [K05863]
Creb1 (126508777): cyclic AMP-responsive element-binding protein 1 isoform X1 [K05870]
Prkcd (126511136): protein kinase C delta type isoform X1 [K06068; EC 2.7.11.13]
Ppp3r1 (126500819): serine/threonine-protein phosphatase 2B regulatory subunit [K06268]
Ppp3r2 (126509907): serine/threonine-protein phosphatase 2B regulatory subunit [K06268]
Cav1 (126503968): caveolin-1 [K06278]
Ncam1 (126510008): neural cell adhesion molecule 1 [K06491]
Ncam2 (126514442): neural cell adhesion molecule 2 [K06491]
126505203: proteasomal ubiquitin receptor ADRM1-like [K06691]
Psmd9 (126504227): 26S proteasome regulatory subunit N4 [K06693]
126491932: tubulin alpha-1C chain-like [K07374]
126492507: tubulin alpha-1B chain-like [K07374]
126493754: tubulin alpha-1A chain [K07374]
126493755: tubulin alpha-1A chain [K07374]
126493774: tubulin alpha-1C chain [K07374]
126495022: tubulin alpha-1C chain-like [K07374]
126505088: tubulin alpha-1B chain [K07374]
126506235: tubulin alpha-1A chain-like [K07374]
Tubal3 (126506799): tubulin alpha chain-like 3 [K07374]
126514895: tubulin alpha-3 chain [K07374]
126514896: tubulin alpha-3 chain [K07374]
Tuba8 (126514897): tubulin alpha-8 chain isoform X1 [K07374]
126515208: tubulin alpha-3 chain [K07374]
Tubb4a (126490388): tubulin beta-4A chain [K07375]
Tubb (126494412): tubulin beta chain [K07375]
126501844: tubulin beta-2A chain isoform X1 [K07375]
Tubb1 (126508018): tubulin beta-1 chain [K07375]
Tubb4b (126509344): tubulin beta-4B chain [K07375]
Tubb6 (126511047): tubulin beta-6 chain [K07375]
Tubb3 (126515479): tubulin beta-3 chain [K07375]
Rac2 (126515814): Ras-related C3 botulinum toxin substrate 2 [K07860]
Cyba (126515561): cytochrome b-245 light chain [K08009]
Ncf2 (126497365): neutrophil cytosol factor 2 [K08010]
Ncf1 (126516028): neutrophil cytosol factor 1 [K08011]
Ncf4 (126515818): neutrophil cytosol factor 4 [K08012]
126487150: cytochrome c [K08738]
126493669: cytochrome c [K08738]
126497931: cytochrome c [K08738]
126498317: cytochrome c [K08738]
126498847: cytochrome c [K08738]
Cycs (126509522): cytochrome c [K08738]
126513229: cytochrome c [K08738]
Eif2ak3 (126491041): eukaryotic translation initiation factor 2-alpha kinase 3 [K08860; EC 2.7.11.1]
Creb5 (126509567): cyclic AMP-responsive element-binding protein 5 isoform X1 [K09047]
Creb3l4 (126486506): cyclic AMP-responsive element-binding protein 3-like protein 4 isoform X1 [K09048]
Creb3l3 (126489302): cyclic AMP-responsive element-binding protein 3-like protein 3 [K09048]
Creb3l1 (126489793): cyclic AMP-responsive element-binding protein 3-like protein 1 isoform X1 [K09048]
Creb3l2 (126505257): cyclic AMP-responsive element-binding protein 3-like protein 2 isoform X1 [K09048]
Creb3 (126509830): cyclic AMP-responsive element-binding protein 3 [K09048]
Atf6b (126495200): cyclic AMP-dependent transcription factor ATF-6 beta [K09049]
Egr1 (126497145): early growth response protein 1 [K09203]
Hspa5 (126513346): endoplasmic reticulum chaperone BiP [K09490; EC 5.6.1.10]
Ppif (126499040): peptidyl-prolyl cis-trans isomerase F, mitochondrial [K09565; EC 5.2.1.8]
Kif5c (126500212): kinesin heavy chain [K10396; EC 5.6.1.3]
Kif5b (126507793): kinesin-1 heavy chain isoform X1 [K10396; EC 5.6.1.3]
Kif5a (126514798): kinesin heavy chain isoform X1 [K10396; EC 5.6.1.3]
Klc4 (126488920): kinesin light chain 4 [K10407]
Klc3 (126490971): kinesin light chain 3 isoform X1 [K10407]
Klc2 (126498645): kinesin light chain 2 isoform X1 [K10407]
Klc1 (126509043): kinesin light chain 1 isoform X1 [K10407]
126487507: NADH dehydrogenase [ubiquinone] 1 beta subcomplex subunit 11, mitochondrial-like [K11351]
126512001: NADH dehydrogenase [ubiquinone] 1 beta subcomplex subunit 11, mitochondrial-like [K11351]
Ndufb11 (126512894): NADH dehydrogenase [ubiquinone] 1 beta subcomplex subunit 11, mitochondrial [K11351]
Ndufa12 (126503819): NADH dehydrogenase [ubiquinone] 1 alpha subcomplex subunit 12 [K11352]
Ndufa13 (126494376): NADH dehydrogenase [ubiquinone] 1 alpha subcomplex subunit 13 [K11353]
Ccl5 (126494814): C-C motif chemokine 5 [K12499]
Cav2 (126503970): caveolin-2 isoform X1 [K12958]
Cav3 (126505543): caveolin-3 [K12959]
Vdac2 (126491346): voltage-dependent anion channel protein 2 [K15040]
126509080: voltage-dependent anion channel protein 2 [K15040]
Vdac3 (126504450): voltage-dependent anion channel protein 3 [K15041]
Mcu (126502264): calcium uniporter protein, mitochondrial [K20858]
126496058: cytochrome b-245 heavy chain-like [K21421; EC 1.-.-.-]
